Organism: Phocaeicola salanitronis DSM 18170, genome GCF_000190575.1 (Bacteroidota); 3 of 4 orthologous groups of one pathway present.

- ProB, Glutamate 5-kinase (COG0263; EC 2.7.2.11): BACSA_RS09375 (WP_013617867.1, 360 aa)
- ProA, Gamma-glutamyl phosphate reductase (COG0014; EC 1.2.1.41): BACSA_RS07250 (WP_041584283.1, 416 aa)
- ProC, Pyrroline-5-carboxylate reductase (COG0345; EC 1.5.1.2): BACSA_RS10365 (WP_262501258.1, 259 aa)
Not found in this genome: OCDMu (COG2423)

Pathway or system: Proline biosynthesis.
